Organism: Egicoccus halophilus EGI 80432, genome GCF_004300825.1 (Actinomycetota); 10 of 12 orthologous groups of one pathway present.

- MetL1, Aspartate kinase (COG0527; EC 2.7.2.4): ELR47_RS01000 (WP_130648194.1, 413 aa)
- Asd, Aspartate-semialdehyde dehydrogenase (COG0136; EC 1.2.1.11): ELR47_RS00995 (WP_130648193.1, 350 aa)
- DapA, 4-hydroxy-tetrahydrodipicolinate synthase (COG0329; EC 4.3.3.7): ELR47_RS12300 (WP_130650164.1, 291 aa), ELR47_RS13585 (WP_130650383.1, 303 aa), ELR47_RS14180 (WP_130650480.1, 305 aa)
- DapB, 4-hydroxy-tetrahydrodipicolinate reductase (COG0289; EC 1.17.1.8): ELR47_RS14230 (WP_130650489.1, 261 aa)
- DapD, Tetrahydrodipicolinate N-succinyltransferase (COG2171; EC 2.3.1.117): ELR47_RS14615 (WP_130650552.1, 352 aa)
- AbgB, N-acetyldiaminopimelate deacetylase (COG1473; EC 3.5.1.47): ELR47_RS14805 (WP_130650581.1, 392 aa)
- DapF, Diaminopimelate epimerase (COG0253; EC 5.1.1.7): ELR47_RS14080 (WP_130650461.1, 310 aa)
- LysA, Diaminopimelate decarboxylase (COG0019; EC 4.1.1.20): ELR47_RS16270 (WP_130650839.1, 434 aa)
- ARO8, 2-aminoadipate aminotransferase (COG1167; EC 2.6.1.39): ELR47_RS01665 (WP_205745390.1, 429 aa), ELR47_RS04240 (WP_165403837.1, 502 aa), ELR47_RS12665 (WP_165404054.1, 481 aa), ELR47_RS12915 (WP_130650274.1, 442 aa)
- LysX, LysW-2-aminoadipate ligase (COG0189; EC 6.3.2.43): ELR47_RS05245 (WP_130648935.1, 298 aa), ELR47_RS17505 (WP_130651044.1, 302 aa)
Not found in this genome: Lys2b (COG3320), Saccharopine reductase (COG1748)

Pathway or system: Lysine biosynthesis.
